D-Amino acid metabolism - Desulfonema limicola
KEGG pathway dli00470
Organism: Desulfonema limicola (Prokaryotes > Bacteria > Thermodesulfobacteriota > Desulfonema)
The steps and any description are KEGG's general ones. This genome's genes are matched to them by orthology.
Class: Metabolism > Metabolism of other amino acids

## Reactions
* L-Alanine <=> D-Alanine (R00401, EC 5.1.1.1). Catalysed by alanine racemase: alr (dnl_34960).
* D-Alanine => D-Alanyl-D-alanine. ATP + 2 D-Alanine <=> ADP + Orthophosphate + D-Alanyl-D-alanine (R01150, EC 6.3.2.4). Catalysed by D-alanine-D-alanine ligase: ddl1 (dnl_25940), ddl2 (dnl_25950), ddl3 (dnl_50800).
* D-Glutamine => D-Glutamate. D-Glutamine + H2O <=> D-Glutamate + Ammonia (R01579, EC 3.5.1.2). Catalysed by phosphoribosylformylglycinamidine synthase subunit PurQ / glutaminase: dnl_17150.
* D-Glutamate => UDP-N-acetylmuramoyl-L-alanyl-D-glutamate. ATP + UDP-N-acetylmuramoyl-L-alanine + D-Glutamate <=> ADP + Orthophosphate + UDP-N-acetylmuramoyl-L-alanyl-D-glutamate (R02783, EC 6.3.2.9). Catalysed by UDP-N-acetylmuramoylalanine--D-glutamate ligase: murD (dnl_44500).
* L-Glutamate <=> D-Glutamate (R00260, EC 5.1.1.3). Catalysed by glutamate racemase: murI (dnl_55770).
* L-Ornithine <=> D-Ornithine (R00672, EC 5.1.1.12). Catalysed by ornithine racemase: dnl_48470.
* D-Cysteine => Pyruvate. D-Cysteine + H2O <=> Hydrogen sulfide + Ammonia + Pyruvate (R01874, EC 4.4.1.15). Catalysed by D-cysteine desulfhydrase: dnl_38710.
* L-Proline <=> D-Proline (R01255, EC 5.1.1.4). Catalysed by proline racemase: dnl_59040.
* LL-2,6-Diaminoheptanedioate <=> meso-2,6-Diaminoheptanedioate (R02735, EC 5.1.1.7). Catalysed by diaminopimelate epimerase: dapF (dnl_46260).
* meso-2,6-Diaminoheptanedioate => L-Lysine. meso-2,6-Diaminoheptanedioate <=> L-Lysine + CO2 (R00451, EC 4.1.1.20). Catalysed by diaminopimelate decarboxylase: lysA2 (dnl_54440), lysA1 (dnl_03150).
